MapMan bin: Photosynthesis > photophosphorylation > chlororespiration > NADH dehydrogenase-like (NDH) complex > membrane subcomplex M > component NdhG
Species: Triticum dicoccoides
Database: MapMan bin assignment (PLAZA 5.0)
Identifier: 1.1.8.1.1.7
Parent bin: Photosynthesis > photophosphorylation > chlororespiration > NADH dehydrogenase-like (NDH) complex > membrane subcomplex M

Genes assigned to this bin (14):
- TRIDC1AG031540
- TRIDC2BG064860
- TRIDC2BG066980
- TRIDC3AG003840
- TRIDC3AG060920
- TRIDC3AG071560
- TRIDC3BG002770
- TRIDC3BG086530
- TRIDC4AG020370
- TRIDC4AG060050
- TRIDC5BG041740
- TRIDC6AG053960
- TRIDC7AG039740
- TRIDC7BG017860
